DTTP biosynthesis in Colletotrichum fructicola Nara gc5

Class: Pyrimidine metabolism. Proteins placed by automatic annotation (unreviewed entries).

Member: thymidylate synthase (EC 2.1.1.45). Genes: THYA (CGGC5_v016370, A0A7J6IFB1)
  dUMP + (6R)-5,10-methylene-5,6,7,8-tetrahydrofolate = 7,8-dihydrofolate + dTMP [RHEA:12104]
